Monobactam biosynthesis - Vibrio fluvialis
KEGG pathway vfl00261
Organism: Vibrio fluvialis (Prokaryotes > Bacteria > other Gammaproteobacteria > Vibrio)
Genes are placed on KEGG's reference pathway by orthology. The organism may not use every step.
Only part of this genome's gene assignments is listed here.
Class: Metabolism > Biosynthesis of other secondary metabolites

[Reactions]
L-Aspartate => 4-Phospho-L-aspartate. ATP + L-Aspartate <=> ADP + 4-Phospho-L-aspartate (R00480, EC 2.7.2.4). Catalysed by aspartate kinase: AL536_01505, AL536_18105, AL536_18840; bifunctional aspartokinase / homoserine dehydrogenase 1: AL536_17680; bifunctional aspartokinase / homoserine dehydrogenase 2: metL (AL536_21570).
Sulfate => Adenylyl sulfate. ATP + Sulfate <=> Diphosphate + Adenylyl sulfate (R00529, EC 2.7.7.4). Catalysed by sulfate adenylyltransferase subunit 1: AL536_22175; sulfate adenylyltransferase subunit 2: AL536_22170.
Pyruvate + L-Aspartate 4-semialdehyde => (2S,4S)-4-Hydroxy-2,3,4,5-tetrahydrodipicolinate. L-Aspartate 4-semialdehyde + Pyruvate <=> (2S,4S)-4-Hydroxy-2,3,4,5-tetrahydrodipicolinate + H2O (R10147, EC 4.3.3.7). Catalysed by 4-hydroxy-tetrahydrodipicolinate synthase: AL536_09685, AL536_12415.
(2S,4S)-4-Hydroxy-2,3,4,5-tetrahydrodipicolinate => 2,3,4,5-Tetrahydrodipicolinate. 2,3,4,5-Tetrahydrodipicolinate + NAD+ + H2O <=> (2S,4S)-4-Hydroxy-2,3,4,5-tetrahydrodipicolinate + NADH + H+ (R04198, EC 1.17.1.8). Catalysed by 4-hydroxy-tetrahydrodipicolinate reductase: AL536_17805.
(2S,4S)-4-Hydroxy-2,3,4,5-tetrahydrodipicolinate => 2,3,4,5-Tetrahydrodipicolinate. 2,3,4,5-Tetrahydrodipicolinate + NADP+ + H2O <=> (2S,4S)-4-Hydroxy-2,3,4,5-tetrahydrodipicolinate + NADPH + H+ (R04199, EC 1.17.1.8). Catalysed by 4-hydroxy-tetrahydrodipicolinate reductase: AL536_17805.

[Other genes on the map]
AL536_09940: aspartate-semialdehyde dehydrogenase [K00133; EC 1.2.1.11]
asd (AL536_10405): aspartate-semialdehyde dehydrogenase [K00133; EC 1.2.1.11]
